Galanin receptor pathway
Organism: Bos taurus. WikiPathways WP4970.
This pathway was inferred from Homo sapiens pathway WP4970.gpml (WP4970_r137797) with a 100.0% conversion rate.
Classified as: nervous system disease; signaling pathway

Galanin, a 29-30 amino acid neuropeptide named to be so, as a glycine residue occupies the position at N-terminal and an alanine residue at C-terminal. Galanin is expressed in the central and peripheral nervous systems in mammals. The galanin family of peptides includes GMAP (galanin message associated peptide), GALP (galanin-like peptide), and its splice variant alarin along with galanin. There are three known G-protein coupled receptor subtypes of galanin: GALR1, GALR2, and GALR3. Galaninergic signaling is predominantly inhibitory which mainly involves MAPK, AKT, and AC pathways. Galanin peptides have a wide range of non-neuronal functions as well as classic neuromodulatory roles, so they are often considered regulatory peptides. Galanin in general is associated with several biological functions such as arousal and sleep regulation, nociception, learning, inflammation, feeding, and neuroendocrine regulation. It is also implicated in diseases like Alzheimer's, depression, epilepsy, mood disorders, stress, anxiety, diabetes mellitus, and chronic pain.

The creation of this pathway is described in Gopalakrishnan et al..

Steps of the pathway (the order is not curated; it follows the arrows of the diagram):
1. GALR2 is converted to GNAQ
2. GALR2 binds TERF2IP (dashed line)
3. GALR2 is converted to GNA12
4. GALR2 leads to AKT1 (dashed line)
5. GALR2 leads to MAPK14 (dashed line)
6. GALR2 inhibits PI3K/AKT pathway (dashed line)
7. GALR2 leads to MAPK3 (dashed line)
8. GNAQ leads to PKCdependent (dashed line)
9. GNAQ leads to PLC (dashed line)
10. PLC leads to PI3Kmediated (dashed line)
11. PLC leads to IP accumulation (dashed line)
12. PI3Kmediated -> PRKCD RNA (transcription/translation) (dashed line)
13. PPARG RNA [nucleus] leads to Induces adipogenesis (dashed line)
14. IP accumulation leads to Ca2+ efflux (dashed line)
15. IP accumulation leads to KCNMA1 (dashed line)
16. KCNMA1 leads to Role in neuro- transmitter release and cellular excitability (dashed line)
17. TERF2IP is converted to AKT1 (dashed line)
18. AKT1 leads to Induces cell survival (dashed line)
19. GNA12 stimulates RHOA (dashed line)
20. AKT1 leads to TBC1D4 (dashed line)
21. MAPK14 -> PPARG RNA (transcription/translation) (dashed line)
22. PPARG RNA -> SLC2A4 (transcription/translation) (dashed line)
23. PI3K/AKT pathway leads to CASP3 (dashed line)
24. PI3K/AKT pathway leads to CDKN1A (dashed line)
25. CASP3 leads to Induces apoptosis (dashed line)
26. CDKN1A leads to Induces apoptosis (dashed line)
27. AKT1 is converted to Role in nociceptionand neurondevelopment (dashed line)
28. MAPK3 is converted to Role in nociceptionand neurondevelopment (dashed line)
29. GALR1 leads to PRKCGmediated (dashed line)
30. GALR1 leads to AKT1 (dashed line)
31. GALR1 leads to Adenylyl cyclasemediated (dashed line)
32. GALR1 modifies Secretion of chlorine (dashed line)
33. GALR1 leads to FOS (dashed line)
34. GALR1 leads to GALR1 (dashed line)
35. PRKCGmediated inhibits CASP12 (dashed line)
36. PRKCGmediated leads to ADIPOQ (dashed line)
37. PRKCGmediated inhibits CASP8 (dashed line)
38. CASP12 leads to Induces apoptosis, Inbihits cell growth (dashed line)
39. ADIPOQ leads to Ameliorate insulin resistance (dashed line)
40. CASP8 leads to Induces apoptosis, Inbihits cell growth (dashed line)
41. TBC1D4 -> SLC2A4 (transcription/translation) (dashed line)
42. SLC2A4 leads to SLC2A4
43. Adenylyl cyclasemediated leads to PKA dependent (dashed line)
44. PKA dependent leads to Increase in plasmacorticosteronelevels (dashed line)
45. Increase in plasmacorticosteronelevels leads to Stress and pain modulation (dashed line)
46. AKT1 leads to VAMP2 (dashed line)
47. VAMP2 -> SLC2A4 (transcription/translation) (dashed line)
48. GALR3 leads to GNAI1 (dashed line)
49. PPARGC1A RNA [nucleus] needs GALR3 (dashed line)
50. UCP1 RNA [nucleus] needs GALR3 (dashed line)
51. GNAI1 inhibits Adenylyl cyclase (dashed line)
52. Adenylyl cyclase leads to CREB1 (dashed line)
53. CREB1 leads to CREB1 (dashed line)
54. GNAI1 leads to Adenylyl cyclasemediated (dashed line)
55. GNAI1 -> NRAS (transcription/translation) (dashed line)
56. GNAI1 -> TFAP2A RNA [nucleus] (transcription/translation) (dashed line)
57. PKA dependent leads to Increase in cAMP production (dashed line)
58. Increase in plasmacorticosteronelevels leads to Paracrine regulation of glucocorticoiudsecretagogue (dashed line)
59. Increase in cAMP production leads to Paracrine regulation of glucocorticoiudsecretagogue (dashed line)
60. NRAS is converted to RAF1 (dashed line)
61. RPS6KA1 leads to CREB1 (dashed line)
62. CREB1 leads to YAP1 (dashed line)
63. YAP1 leads to Proliferation of cholangiocytes (dashed line)
64. CCND1 leads to Inhibits proliferation (dashed line)
65. CDKN1B leads to Inhibits proliferation (dashed line)
66. KRT19 RNA leads to Proliferation of cholangiocytes (dashed line)
67. CDKN1C leads to Inhibits proliferation (dashed line)
68. TFAP2A RNA [nucleus] leads to Induces adipogenesis (dashed line)
69. RAP1Bmediated leads to MAPK14 (dashed line)
70. MAPK14 leads to VEGFA (dashed line)
71. MAPK14 leads to IL6 (dashed line)
72. MAPK14 leads to ZFP36 (dashed line)
73. VEGFA leads to Induces angiogenesis (dashed line)
74. IL6 leads to Induces angiogenesis (dashed line)
75. ZFP36 leads to Induces angiogenesis (dashed line)
76. FOS leads to Stress and pain modulation (dashed line)
77. GALR2 is converted to GALR2
78. CREB1 leads to Anti-depressive activity (dashed line)
79. GALR2 is converted to GNAI1; MAPK1; MAPK3; CCND1; Inhibits cell proliferation; Y204; Y187; T202; T185 (CDKN1B, CDKN1C)
80. GALR1 leads to Go alpha 2 (dashed line)
81. GALR1 leads to POMC (dashed line)
82. GALR1 leads to PPARG (dashed line)
83. CRP needs GALR1 (dashed line)
84. Go alpha 2 is converted to INS (dashed line)
85. Go alpha 2 binds Increase in bloodglucose level (dashed line)
86. INS leads to Regulates glucosehomeostasis (dashed line)
87. Increase in bloodglucose level leads to Regulates glucosehomeostasis (dashed line)
88. POMC leads to Stress and pain modulation (dashed line)
89. CRP leads to Ameliorate insulin resistance (dashed line)
90. CCND1 leads to Inhibits cell proliferation (dashed line)
91. CDKN1C leads to Inhibits cell proliferation (dashed line)
92. CDKN1B leads to Inhibits cell proliferation (dashed line)
93. MAPK3 -> BCL2L11 (transcription/translation) (dashed line)
94. BCL2L11 leads to Induces apoptosis, Inbihits cell growth (dashed line)
95. Nucleus leads to Induces adipogenesis and adipocyte differentiation (dashed line)
96. PPARG leads to Ameliorate insulin resistance (dashed line)
97. extracellular region leads to Ameliorate insulin resistance (dashed line)

Gene products (21): KRT19, SLC2A4, CRP, FOS, INS, UCP1, YAP1, CDKN1C, PRKCD, PPARG, POMC, IL6, ADIPOQ, PPARGC1A, BCL2L11, VEGFA, VAMP2, CDKN1A, TFAP2A, CDKN1B, CREB1

Small molecules: Increase in plasmacorticosteronelevels, Increase in cAMP production, Increase in bloodglucose level, Secretion of chlorine

Diagram labels: Galanin receptor pathway; T180; Y182; S133; Y187; T185; DNA; LEGEND; Y204; T202; S473; Ligand; Protein up-regulation; Protein down-regulation; mRNA up-regulation; Protein Activation; Nucleus; Leads to through unknown mechanism; Positive regulation of gene expression; Negative regulation of gene expression; Phosphorylation; Dephosphorylation; Inhibition; Transport; Induced activation and increases protein expression; Phosphorylation site and residue; DNA binding; Translocation; Plasma membrane; Cytoplasm
Notes on components:
- KRT19 RNA: [Pubmed:28196718] have shown that M617 stimulates GALR1 and induces upregulation of KRT19 gene in Male Sprague- Dawley rats.
- SLC2A4: [Pubmed:27127795] have shown that M617 stimulates GalR1 and induces upregulation of SLC2A4 in total cell membrane and plasma membrane fractions of Male Wistar Rats adipocytes.
- SLC2A4: [Pubmed:27410235] have shown that M617 stimulates GALR1 and induces upregulation of SLC2A4 in plasma membrane of myocytes in diabetic rats.
- SLC2A4: [Pubmed: 27041232] have shown that M617 stimulates GALR1 and induces upregulation of SLC2A4 in plasma membranes of skeletal muscles in diabetic rats.
- CRP: [Pubmed:27127795] have shown that M617 stimulates GalR1 and induces downregulation of plasma CRP in Male Wistar Rats adipocytes.
- FOS: [Pubmed:19272414]have shown that GAL stimulates GALR1 and induces the activation of FOS in Locus coeruleus of C57BL6/J mice brain.
- FOS: [Pubmed:25405608] have shown that GAL stimulates GalR1 and induces the upregulation of FOS in dorsomedial nucleus of the hypothalamus of Male Wistar-Han rat.
- INS: [Pubmed:27041232] have shown that M617 stimulates GALR1 and induces downregulation of INS in diabetic rats.
- INS: [Pubmed:27410235] have shown that M617 stimulates GALR1 and induces downregulation of INS in blood of diabetic rats.
- INS: [Pubmed:25690510] have shown that NAX-5055 stimulates GALR1 and induces downregulation of INS in CF-1 mice.
- INS: [Pubmed:25449850] have shown that M617 stimulates GALR1 and induces downregulation of INS in cardiac muscle of diabetic and normal Male Wistar rats.
- UCP1 RNA: [Pubmed: 20183829] have shown that GAL stimulates GALR3 and induces downregulation of UCP1 in epididymal and subcutaneous fat tissues of high fat diet fed mouse.
- YAP1: [Pubmed:28196718] have shown that GAL or M617 stimulates GALR1 and induces upregulation of YAP1 in Male Sprague-Dawley rats
- CDKN1C: [Pubmed: 19276245] have shown that GAL stimulates GALR2 and induces upregulation of CDKN1C in serum starved UM-SCC-1-GALR2 cells with mutant p53.
- PRKCD RNA: [Pubmed: 20183829] have shown that GAL stimulates GALR2 and induces upregulation of PRKCD in epididymal and subcutaneous fat tissues of high fat diet fed mouse.
- PPARG RNA: [Pubmed: 20183829] have shown that GAL stimulates GALR1 and GALR2 and induces upregulation of PPARG in epididymal and subcutaneous fat tissues of high fat diet fed mouse.
- POMC: [Pubmed:19272414]have shown that GAL stimulates GALR1 and induces downregulation of POMC in C57BL6/J mice.
- SLC2A4: [Pubmed: 27041232] have shown that M617 stimulates GALR1 and induces the transport of SLC2A4 from cytoplasm to plasma membrane in skeletal muscle of diabetic rat
- IL6: [Pubmed:24568968] have shown that GAL stimulates GALR2 and induces the upregulation of IL6 in UM-SCC-1 and UM-SCC-81B SSCHN cell lines.
- ADIPOQ: [Pubmed:27127795] have shown that M617 stimulates GALR1 and induces upregulation of ADIPOQ in Male Wistar Rat adipocytes.
- PPARGC1A RNA: [Pubmed: 20183829] have shown that GAL stimlates GALR3 and induces downregulation of PPARGC1A in epididymal and subcutaneous fat tissues in high fat diest fed mouse.
- BCL2L11: [Pubmed:24168112] have shown that GAL stimulates GALR2 and induces upregulation of BCL211 in HEp-2 cell line.
- Increase in plasmacorticosteronelevels: [Pubmed: 17982695] have shown that GAL stimulates GALR1 and induces the upregulation of cortisol in human adrenocortical cells.
- Increase in plasmacorticosteronelevels: [Pubmed: 17143559] have shown that GAL stimulates GALR1 and GALR2 and induces the upregulation of corticosterone in rat adrenal zona fasciculatoreticularis cells in an adenylyl cyclase and PKA dependent manner.
- VEGFA: [Pubmed:24568968] have shown that GAL stimulates GALR2 and induces the upregulation of VEGFA in UM-SCC-1 and UM-SCC-81B SSCHN cell lines.
- VAMP2: [Pubmed:27410235] have shown that M617 stimulates GALR1 and induces upregulation of VAMP2 in diabetic rats.
- CDKN1A: [Pubmed:18272487] have shown that GAL stimulates GALR2 and induces downregulation of CDKN1A in PC12-GALR2 transfected cells.
- Increase in bloodglucose level: [Pubmed:25690510] have shown that NAX-5055 stimulates GALR1 and induces an increase in blood glucose levels in CF-1 mice
- Increase in bloodglucose level: [Pubmed: 22308501] have shown that GAL stimualtes GALR1 and induces an increase in blood glucose levels in WT via Go2 signaling
- Increase in bloodglucose level: [Pubmed:25449850] have shown that M617 stimulates GALR1 and induces decrease in glucose levels in diabetic and normal male Wistar rats.
- PPARG: [Pubmed: 27410235] have shown that M617 stimulates GALR1 and induces upregulation of PPARG in diabetic rats.
- Secretion of chlorine: [Pubmed:9928160] have shown that GAL stimulates GALR1 and induces increase in Cl¯ levels in T84 cells.
- TFAP2A RNA: [Pubmed: 20183829] have shown that GAL stimulates GALR1 and GALR2 and induces upregulation of TFAP2A in epididymal and subcutaneous fat tissues of high fat diet fed mouse.
- CDKN1B: [Pubmed: 19276245] have shown that GAL stimulates GALR2 and induces upregulation of CDNK1B in serum starved UM-SCC-1-GALR2 cells with mutant p53 gene.
Literature for components:
- KRT19 RNA: PMID 28196718
- SLC2A4: PMID 27127795, 27410235, 27041232
- CRP: PMID 27127795
- FOS: PMID 19272414, 25405608
- INS: PMID 27041232, 25690510, 25449850, 27410235
- UCP1 RNA: PMID 20183829
- YAP1: PMID 28196718
- CDKN1C: PMID 19276245
- PRKCD RNA: PMID 20183829
- PPARG RNA: PMID 20183829
- POMC: PMID 19272414
- SLC2A4: PMID 27041232
- IL6: PMID 24568968
- ADIPOQ: PMID 27127795
- PPARGC1A RNA: PMID 20183829
- BCL2L11: PMID 24168112
- Increase in plasmacorticosteronelevels: PMID 17143559, 1782695
- VEGFA: PMID 24568968
- VAMP2: PMID 27410235
- Increase in cAMP production: PMID 17143559
- CDKN1A: PMID 18272487
- Increase in bloodglucose level: PMID 25690510, 22308501, 25449850
- PPARG: PMID 27410235
- Secretion of chlorine: PMID 9928160
- TFAP2A RNA: PMID 20183829
- CDKN1B: PMID 19276245
- Increase in plasmacorticosteronelevels: PMID 17143559
- CREB1: PMID 25152404
References:
- Xia S et al. (2005) Constitutive and ligand-induced internalization of EGFP-tagged galanin R2 and Rl receptors in PC12 cells. Neuropeptides. PMID 15885774
- Banerjee R et al. (2011) Rap1 mediates galanin receptor 2-induced proliferation and survival in squamous cell carcinoma. Cell Signal. PMID 21345369
- Xia S et al. (2004) Visualization of a functionally enhanced GFP-tagged galanin R2 receptor in PC12 cells: constitutive and ligand-induced internalization. Proc Natl Acad Sci U S A. PMID 15471987
- Hawes JJ et al. (2006) Galanin and galanin-like peptide modulate neurite outgrowth via protein kinase C-mediated activation of extracellular signal-related kinase. Eur J Neurosci. PMID 16819983
- Flynn SP et al. (2015) Regulation of glucose and insulin release following acute and repeated treatment with the synthetic galanin analog NAX-5055. Neuropeptides. PMID 25690510
- Fang P et al. (2018) Activiated galanin receptor 2 attenuates insulin resistance in skeletal muscle of obese mice. Peptides. PMID 29183756
- Cordero-Llana O et al. (2014) Galanin promotes neuronal differentiation from neural progenitor cells in vitro and contributes to the generation of new olfactory neurons in the adult mouse brain. Exp Neurol. PMID 24726665
- Badie-Mahdavi H et al. (2005) Role of galanin receptor 1 and galanin receptor 2 activation in synaptic plasticity associated with 3',5'-cyclic AMP response element-binding protein phosphorylation in the dentate gyrus: studies with a galanin receptor 2 agonist and galanin receptor 1 knockout mice. Neuroscience. PMID 15885916
- Tofighi R et al. (2008) Galanin decreases proliferation of PC12 cells and induces apoptosis via its subtype 2 receptor (GalR2). Proc Natl Acad Sci U S A. PMID 18272487
- Pan NC et al. (2014) Activation of galanin receptor 2 stimulates large conductance Ca(2+)-dependent K(+) (BK) channels through the IP3 pathway in human embryonic kidney (HEK293) cells. Biochem Biophys Res Commun. PMID 24602615
- McMillin M et al. (2017) The Neuropeptide Galanin Is Up-Regulated during Cholestasis and Contributes to Cholangiocyte Proliferation. Am J Pathol. PMID 28196718
- Kanazawa T et al. (2007) Galanin and galanin receptor type 1 suppress proliferation in squamous carcinoma cells: activation of the extracellular signal regulated kinase pathway and induction of cyclin-dependent kinase inhibitors. Oncogene. PMID 17384686
- Uehara T et al. (2014) Novel anti-tumor mechanism of galanin receptor type 2 in head and neck squamous cell carcinoma cells. Cancer Sci. PMID 24168112
- Borroto-Escuela DO et al. (2014) Preferential activation by galanin 1-15 fragment of the GalR1 protomer of a GalR1-GalR2 heteroreceptor complex. Biochem Biophys Res Commun. PMID 25152404
- Amorim D et al. (2014) A role of supraspinal galanin in behavioural hyperalgesia in the rat. PLoS One. PMID 25405608
- Hobson SA et al. (2006) Mice deficient for galanin receptor 2 have decreased neurite outgrowth from adult sensory neurons and impaired pain-like behaviour. J Neurochem. PMID 17076662
- Keimpema E et al. (2014) GABAergic terminals are a source of galanin to modulate cholinergic neuron development in the neonatal forebrain. Cereb Cortex. PMID 23897649
- Hawes JJ et al. (2005) GalR1, but not GalR2 or GalR3, levels are regulated by galanin signaling in the locus coeruleus through a cyclic AMP-dependent mechanism. J Neurochem. PMID 15934937
- Mitsukawa K et al. (2009) Bidirectional regulation of stress responses by galanin in mice: involvement of galanin receptor subtype 1. Neuroscience. PMID 19272414
- Andreis PG et al. (2007) Galanin enhances corticosterone secretion from dispersed rat adrenocortical cells through the activation of GAL-R1 and GAL-R2 receptors coupled to the adenylate cyclase-dependent signaling cascade. Int J Mol Med. PMID 17143559
- Gopalakrishnan L et al. (2020) An assembly of galanin-galanin receptor signaling network. J Cell Commun Signal. PMID 33136286
- Osmond RI et al. (2012) G-protein-coupled receptor-mediated MAPK and PI3-kinase signaling is maintained in Chinese hamster ovary cells after γ-irradiation. J Biomol Screen. PMID 22076657
- Fang P et al. (2017) Central injection of GALR1 agonist M617 attenuates diabetic rat skeletal muscle insulin resistance through the Akt/AS160/GLUT4 pathway. Mech Ageing Dev. PMID 27041232
- Kim A et al. (2010) Diet-induced obesity regulates the galanin-mediated signaling cascade in the adipose tissue of mice. Mol Nutr Food Res. PMID 20183829
- Li Y et al. (2017) Galanin Protects from Caspase-8/12-initiated Neuronal Apoptosis in the Ischemic Mouse Brain via GalR1. Aging Dis. PMID 28203483
- Banerjee R et al. (2014) The G protein-coupled receptor GALR2 promotes angiogenesis in head and neck cancer. Mol Cancer Ther. PMID 24568968
- Rajarao SJ et al. (2007) Anxiolytic-like activity of the non-selective galanin receptor agonist, galnon. Neuropeptides. PMID 17637475
- Tang G et al. (2012) Go2 G protein mediates galanin inhibitory effects on insulin release from pancreatic β cells. Proc Natl Acad Sci U S A. PMID 22308501
- Kanazawa T et al. (2014) Galanin receptor 2 utilizes distinct signaling pathways to suppress cell proliferation and induce apoptosis in HNSCC. Mol Med Rep. PMID 25017118
- Li L (1991) [San-jie cream in the treatment and prevention of muscular lumps through intramuscular injections]. Zhonghua Hu Li Za Zhi. PMID 1782695
- Benya RV et al. (1998) Galanin causes Cl- secretion in the human colon. Potential significance of inflammation-associated NF-kappa B activation on galanin-1 receptor expression and function. Ann N Y Acad Sci. PMID 9928160
- Webling K et al. (2016) Ala5-galanin (2-11) is a GAL2R specific galanin analogue. Neuropeptides. PMID 27592409
- Ifuku M et al. (2011) Functional importance of inositol-1,4,5-triphosphate-induced intracellular Ca2+ mobilization in galanin-induced microglial migration. J Neurochem. PMID 21226711
- Kanazawa T et al. (2009) Galanin receptor subtype 2 suppresses cell proliferation and induces apoptosis in p53 mutant head and neck cancer cells. Clin Cancer Res. PMID 19276245
- Zhang Z et al. (2016) Central Administration of Galanin Receptor 1 Agonist Boosted Insulin Sensitivity in Adipose Cells of Diabetic Rats. J Diabetes Res. PMID 27127795
- Elliott-Hunt CR et al. (2007) Activation of the galanin receptor 2 (GalR2) protects the hippocampus from neuronal damage. J Neurochem. PMID 17263796
- Bu L et al. (2016) Activated central galanin type 1 receptor alleviated insulin resistance in diabetic rat muscle. J Neurosci Res. PMID 27410235
- Constantin S et al. (2016) Galanin Activates G Protein Gated Inwardly Rectifying Potassium Channels and Suppresses Kisspeptin-10 Activation of GnRH Neurons. Endocrinology. PMID 27359210
- Wittau N et al. (2000) The galanin receptor type 2 initiates multiple signaling pathways in small cell lung cancer cells by coupling to G(q), G(i) and G(12) proteins. Oncogene. PMID 10980593
- Fang P et al. (2015) Central injection of GalR1 agonist M617 facilitates GLUT4 expression in cardiac muscle of type 2 diabetic rats. Exp Gerontol. PMID 25449850